Glycerophospholipid metabolism in Nitritalea halalkaliphila LW7
Subsystem of EMBL GEMs Nitritalea halalkaliphila LW7, a genome-scale metabolic model of Nitritalea halalkaliphila LW7. It holds 94 reactions and 7 genes.
The model file names no subsystems; reactions are grouped by the subsystem or pathway that their identifiers have in BiGG, VMH, KEGG or MetaCyc, so a group may be only a fragment of its pathway.

reaction | equation | compartment | EC | gene rule | PMID
2-acyl-glycerophospho-ethanolamine acyltransferase (n-C14:1) | 2-Acyl-sn-glycero-3-phosphoethanolamine (n-C14:1) + ATP + Tetradecenoate (n-C14:1) => AMP + Phosphatidylethanolamine (ditetradec-7-enoyl, n-C14:1) + Diphosphate | cytosol | - | - | -
2-acyl-glycerophospho-glycerol acyltransferase (n-C14:1) | 2-Acyl-sn-glycero-3-phosphoglycerol (n-C14:1) + ATP + Tetradecenoate (n-C14:1) => AMP + Phosphatidylglycerol (ditetradec-7-enoyl, n-C14:1) + Diphosphate | cytosol | - | - | -
2-acyl-glycerophospho-glycerol acyltransferase (n-C16:0) | 2-Acyl-sn-glycero-3-phosphoglycerol (n-C16:0) + ATP + Hexadecanoate (n-C16:0) => AMP + Phosphatidylglycerol (dihexadecanoyl, n-C16:0) + Diphosphate | cytosol | - | - | -
2-acyl-glycerophospho-glycerol acyltransferase (n-C18:0) | 2-Acyl-sn-glycero-3-phosphoglycerol (n-C18:0) + ATP + Octadecanoate (n-C18:0) => AMP + Phosphatidylglycerol (dioctadecanoyl, n-C18:0) + Diphosphate | cytosol | - | - | -
Diacylglycerol kinase (n-C16:0) | 1,2-Diacyl-sn-glycerol (dihexadecanoyl, n-C16:0) + ATP => ADP + H+ + 1,2-dihexadecanoyl-sn-glycerol 3-phosphate | cytosol | 2.7.1.107 | - | -
CDP-diacylglycerol synthetase (n-C16:0) | CTP + H+ + 1,2-dihexadecanoyl-sn-glycerol 3-phosphate => CDP-1,2-dihexadecanoylglycerol + Diphosphate | cytosol | 2.7.7.41 | WP_040669733.1 | -
Phosphatidylserine syntase (n-C16:0) | CDP-1,2-dihexadecanoylglycerol + L-Serine => CMP + H+ + Phosphatidylserine (dihexadecanoyl, n-C16:0) | cytosol | 2.7.8.8 | WP_009053509.1 | -
Phosphatidylserine decarboxylase (n-C16:0) | H+ + Phosphatidylserine (dihexadecanoyl, n-C16:0) => CO2 + Phosphatidylethanolamine (dihexadecanoyl, n-C16:0) | cytosol | 4.1.1.65 | - | -
Glycerophosphodiester phosphodiesterase (Glycerophosphoethanolamine) | Sn-Glycero-3-phosphoethanolamine + H2O => Ethanolamine + Glycerol 3-phosphate + H+ | cytosol | 3.1.4.46 | WP_009055832.1 or WP_009056210.1 | -
Glycerol-3-phosphate acyltransferase (C12:0) | Dodecanoyl-ACP (n-C12:0ACP) + Glycerol 3-phosphate => 1-dodecanoyl-sn-glycerol 3-phosphate + Acyl carrier protein | cytosol | 2.3.1.15 | - | -
1-tetradecanoyl-sn-glycerol 3-phosphate O-acyltransferase (n-C12:0) | 1-dodecanoyl-sn-glycerol 3-phosphate + Dodecanoyl-ACP (n-C12:0ACP) => Acyl carrier protein + 1,2-didodecanoyl-sn-glycerol 3-phosphate | cytosol | 2.3.1.51 | WP_009053874.1 | -
CDP-diacylglycerol synthetase (n-C12:0) | CTP + H+ + 1,2-didodecanoyl-sn-glycerol 3-phosphate => CDP-1,2-didodecanoylglycerol + Diphosphate | cytosol | 2.7.7.41 | WP_040669733.1 | -
Phosphatidylglycerol synthase (n-C12:0) | CDP-1,2-didodecanoylglycerol + Glycerol 3-phosphate => CMP + H+ + Phosphatidylglycerophosphate (didodecanoyl, n-C12:0) | cytosol | 2.7.8.5 | - | -
Phosphatidylglycerol phosphate phosphatase (n-C14:0) | H2O + Phosphatidylglycerophosphate (didodecanoyl, n-C12:0) => Phosphatidylglycerol (didodecanoyl, n-C12:0) + Phosphate | cytosol | 3.1.3.27 | - | -
Phosphatidylserine syntase (n-C12:0) | CDP-1,2-didodecanoylglycerol + L-Serine => CMP + H+ + Phosphatidylserine (didodecanoyl, n-C12:0) | cytosol | 2.7.8.8 | WP_009053509.1 | -
Phosphatidylserine decarboxylase (n-C12:0) | H+ + Phosphatidylserine (didodecanoyl, n-C12:0) => CO2 + Phosphatidylethanolamine (didodecanoyl, n-C12:0) | cytosol | 4.1.1.65 | - | -
Glycerol-3-phosphate acyltransferase (C14:0) | Glycerol 3-phosphate + Myristoyl-ACP (n-C14:0ACP) => 1-tetradecanoyl-sn-glycerol 3-phosphate + Acyl carrier protein | cytosol | 2.3.1.15 | - | -
1-tetradecanoyl-sn-glycerol 3-phosphate O-acyltransferase (n-C14:0) | 1-tetradecanoyl-sn-glycerol 3-phosphate + Myristoyl-ACP (n-C14:0ACP) => Acyl carrier protein + 1,2-ditetradecanoyl-sn-glycerol 3-phosphate | cytosol | 2.3.1.51 | WP_009053874.1 | -
CDP-diacylglycerol synthetase (n-C14:0) | CTP + H+ + 1,2-ditetradecanoyl-sn-glycerol 3-phosphate => CDP-1,2-ditetradecanoylglycerol + Diphosphate | cytosol | 2.7.7.41 | WP_040669733.1 | -
Phosphatidylglycerol synthase (n-C14:0) | CDP-1,2-ditetradecanoylglycerol + Glycerol 3-phosphate => CMP + H+ + Phosphatidylglycerophosphate (ditetradecanoyl, n-C14:0) | cytosol | - | - | -
Phosphatidylglycerol phosphate phosphatase (n-C14:0) | H2O + Phosphatidylglycerophosphate (ditetradecanoyl, n-C14:0) => Phosphatidylglycerol (ditetradecanoyl, n-C14:0) + Phosphate | cytosol | - | - | -
Phosphatidylserine syntase (n-C14:0) | CDP-1,2-ditetradecanoylglycerol + L-Serine => CMP + H+ + Phosphatidylserine (ditetradecanoyl, n-C14:0) | cytosol | - | WP_009053509.1 | -
Phosphatidylserine decarboxylase (n-C14:0) | H+ + Phosphatidylserine (ditetradecanoyl, n-C14:0) => CO2 + Phosphatidylethanolamine (ditetradecanoyl, n-C14:0) | cytosol | - | - | -
Glycerol-3-phosphate acyltransferase (C14:1) | Glycerol 3-phosphate + Cis-tetradec-7-enoyl-[acyl-carrier protein] (n-C14:1) => 1-tetradec-7-enoyl-sn-glycerol 3-phosphate + Acyl carrier protein | cytosol | 2.3.1.15 | - | -
1-tetradec-7-enoyl-sn-glycerol 3-phosphate O-acyltransferase (n-C14:1) | 1-tetradec-7-enoyl-sn-glycerol 3-phosphate + Cis-tetradec-7-enoyl-[acyl-carrier protein] (n-C14:1) => Acyl carrier protein + 1,2-ditetradec-7-enoyl-sn-glycerol 3-phosphate | cytosol | 2.3.1.51 | WP_009053874.1 | -
CDP-diacylglycerol synthetase (n-C14:1) | CTP + H+ + 1,2-ditetradec-7-enoyl-sn-glycerol 3-phosphate => CDP-1,2-ditetradec-7-enoylglycerol + Diphosphate | cytosol | 2.7.7.41 | WP_040669733.1 | -
CDP-Diacylglycerol pyrophostatase (n-C14:1) | CDP-1,2-ditetradec-7-enoylglycerol + H2O => CMP + 2 H+ + 1,2-ditetradec-7-enoyl-sn-glycerol 3-phosphate | cytosol | 3.6.1.26 | - | -
Glycerol-3-phosphate acyltransferase (C16:0) | Glycerol 3-phosphate + Palmitoyl-ACP (n-C16:0ACP) => 1-hexadecanoyl-sn-glycerol 3-phosphate + Acyl carrier protein | cytosol | 2.3.1.15 | - | -
1-hexadecanoyl-sn-glycerol 3-phosphate O-acyltransferase (n-C16:0) | 1-hexadecanoyl-sn-glycerol 3-phosphate + Palmitoyl-ACP (n-C16:0ACP) => Acyl carrier protein + 1,2-dihexadecanoyl-sn-glycerol 3-phosphate | cytosol | 2.3.1.51 | WP_009053874.1 | -
Glycerol-3-phosphate acyltransferase (C16:1) | Glycerol 3-phosphate + Cis-hexadec-9-enoyl-[acyl-carrier protein] (n-C16:1) => 1-hexadec-9-enoyl-sn-glycerol 3-phosphate + Acyl carrier protein | cytosol | 2.3.1.15 | - | -
1-hexadec-7-enoyl-sn-glycerol 3-phosphate O-acyltransferase (n-C16:1) | 1-hexadec-9-enoyl-sn-glycerol 3-phosphate + Cis-hexadec-9-enoyl-[acyl-carrier protein] (n-C16:1) => Acyl carrier protein + 1,2-dihexadec-9-enoyl-sn-glycerol 3-phosphate | cytosol | 2.3.1.51 | WP_009053874.1 | -
CDP-diacylglycerol synthetase (n-C16:1) | CTP + H+ + 1,2-dihexadec-9-enoyl-sn-glycerol 3-phosphate => CDP-1,2-dihexadec-9-enoylglycerol + Diphosphate | cytosol | 2.7.7.41 | WP_040669733.1 | -
Phosphatidylglycerol synthase (n-C16:1) | CDP-1,2-dihexadec-9-enoylglycerol + Glycerol 3-phosphate => CMP + H+ + Phosphatidylglycerophosphate (dihexadec-9-enoyl, n-C16:1) | cytosol | 2.7.8.5 | - | -
Phosphatidylglycerol phosphate phosphatase (n-C16:1) | H2O + Phosphatidylglycerophosphate (dihexadec-9-enoyl, n-C16:1) => Phosphatidylglycerol (dihexadec-9-enoyl, n-C16:1) + Phosphate | cytosol | 3.1.3.27 | - | -
Phosphatidylserine syntase (n-C16:1) | CDP-1,2-dihexadec-9-enoylglycerol + L-Serine => CMP + H+ + Phosphatidylserine (dihexadec-9-enoyl, n-C16:1) | cytosol | 2.7.8.8 | WP_009053509.1 | -
Phosphatidylserine decarboxylase (n-C16:1) | H+ + Phosphatidylserine (dihexadec-9-enoyl, n-C16:1) => CO2 + Phosphatidylethanolamine (dihexadec-9enoyl, n-C16:1) | cytosol | 4.1.1.65 | - | -
Glycerol-3-phosphate acyltransferase (C18:0) | Glycerol 3-phosphate + Octadecanoyl-ACP (n-C18:0ACP) => 1-octadecanoyl-sn-glycerol 3-phosphate + Acyl carrier protein | cytosol | 2.3.1.15 | - | -
1-octadecanoyl-sn-glycerol 3-phosphate O-acyltransferase (n-C18:0) | 1-octadecanoyl-sn-glycerol 3-phosphate + Octadecanoyl-ACP (n-C18:0ACP) => Acyl carrier protein + 1,2-dioctadecanoyl-sn-glycerol 3-phosphate | cytosol | 2.3.1.51 | WP_009053874.1 | -
CDP-diacylglycerol synthetase (n-C18:0) | CTP + H+ + 1,2-dioctadecanoyl-sn-glycerol 3-phosphate => CDP-1,2-dioctadecanoylglycerol + Diphosphate | cytosol | 2.7.7.41 | WP_040669733.1 | -
Phosphatidylglycerol synthase (n-C18:0) | CDP-1,2-dioctadecanoylglycerol + Glycerol 3-phosphate => CMP + H+ + Phosphatidylglycerophosphate (dioctadecanoyl, n-C18:0) | cytosol | 2.7.8.5 | - | -
Phosphatidylserine syntase (n-C18:0) | CDP-1,2-dioctadecanoylglycerol + L-Serine => CMP + H+ + Phosphatidylserine (dioctadecanoyl, n-C18:0) | cytosol | 2.7.8.8 | WP_009053509.1 | -
Phosphatidylserine decarboxylase (n-C18:0) | H+ + Phosphatidylserine (dioctadecanoyl, n-C18:0) => CO2 + Phosphatidylethanolamine (dioctadecanoyl, n-C18:0) | cytosol | 4.1.1.65 | - | -
Glycerol-3-phosphate acyltransferase (C18:1) | Glycerol 3-phosphate + Cis-octadec-11-enoyl-[acyl-carrier protein] (n-C18:1) => 1-octadec-11-enoyl-sn-glycerol 3-phosphate + Acyl carrier protein | cytosol | 2.3.1.15 | - | -
1-octadec-7-enoyl-sn-glycerol 3-phosphate O-acyltransferase (n-C18:1) | 1-octadec-11-enoyl-sn-glycerol 3-phosphate + Cis-octadec-11-enoyl-[acyl-carrier protein] (n-C18:1) => Acyl carrier protein + 1,2-dioctadec-11-enoyl-sn-glycerol 3-phosphate | cytosol | 2.3.1.51 | WP_009053874.1 | -
CDP-diacylglycerol synthetase (n-C18:1) | CTP + H+ + 1,2-dioctadec-11-enoyl-sn-glycerol 3-phosphate => CDP-1,2-dioctadec-11-enoylglycerol + Diphosphate | cytosol | 2.7.7.41 | WP_040669733.1 | -
Phosphatidylglycerol synthase (n-C18:1) | CDP-1,2-dioctadec-11-enoylglycerol + Glycerol 3-phosphate => CMP + H+ + Phosphatidylglycerophosphate (dioctadec-11-enoyl, n-C18:1) | cytosol | 2.7.8.5 | - | -
Phosphatidylglycerol phosphate phosphatase (n-C18:1) | H2O + Phosphatidylglycerophosphate (dioctadec-11-enoyl, n-C18:1) => Phosphatidylglycerol (dioctadec-11-enoyl, n-C18:1) + Phosphate | cytosol | 3.1.3.27 | - | -
Phosphatidylserine syntase (n-C18:1) | CDP-1,2-dioctadec-11-enoylglycerol + L-Serine => CMP + H+ + Phosphatidylserine (dioctadec-11-enoyl, n-C18:1) | cytosol | 2.7.8.8 | WP_009053509.1 | -
Phosphatidylserine decarboxylase (n-C18:1) | H+ + Phosphatidylserine (dioctadec-11-enoyl, n-C18:1) => CO2 + Phosphatidylethanolamine (dioctadec-11-enoyl, n-C18:1) | cytosol | 4.1.1.65 | - | -
Glycerol-3-phosphate dehydrogenase (NAD) | Glycerol 3-phosphate + NAD+ <=> Dihydroxyacetone phosphate + H+ + NADH | cytosol | 1.1.1.94 | WP_009056160.1 | -
Glycerophosphodiester phosphodiesterase (Glycerophosphoglycerol) | Glycerophosphoglycerol + H2O => Glycerol + Glycerol 3-phosphate + H+ | cytosol | 3.1.4.46 | WP_009055832.1 or WP_009056210.1 | -
Phosphatidate phosphatase (periplasmic, n-C16:0) | H2O + 1,2-dihexadecanoyl-sn-glycerol 3-phosphate => 1,2-Diacyl-sn-glycerol (dihexadecanoyl, n-C16:0) + Phosphate | periplasm | 3.1.3.4 | - | -
Phosphatidylglycerol phosphate phosphatase (periplasm, n-C14:0) | H2O + Phosphatidylglycerophosphate (didodecanoyl, n-C12:0) => Phosphatidylglycerol (didodecanoyl, n-C12:0) + Phosphate | periplasm | 3.1.3.27 | - | -
Phospholipase A2 (phosphatidylglycerol, n-C12:0) (periplasm) | H2O + Phosphatidylglycerol (didodecanoyl, n-C12:0) => 1-Acyl-sn-glycero-3-phosphoglycerol (n-C12:0) + Dodecanoate (n-C12:0) + H+ | periplasm | - | - | -
Lysophospholipase L1 (2-acylglycerophosphoglycerol, n-C12:0) (periplasm) | 1-Acyl-sn-glycero-3-phosphoglycerol (n-C12:0) + H2O => Dodecanoate (n-C12:0) + Glycerophosphoglycerol + H+ | periplasm | - | WP_009053207.1 | -
Phosphatidylglycerol phosphate phosphatase (periplasm, n-C14:0) | H2O + Phosphatidylglycerophosphate (ditetradecanoyl, n-C14:0) => Phosphatidylglycerol (ditetradecanoyl, n-C14:0) + Phosphate | periplasm | - | - | -
Phospholipase A2 (phosphatidylglycerol, n-C14:0) (periplasm) | H2O + Phosphatidylglycerol (ditetradecanoyl, n-C14:0) => 1-Acyl-sn-glycero-3-phosphoglycerol (n-C14:0) + H+ + Tetradecanoate (n-C14:0) | periplasm | - | - | -
Lysophospholipase L1 (2-acylglycerophosphoglycerol, n-C14:0) (periplasm) | 1-Acyl-sn-glycero-3-phosphoglycerol (n-C14:0) + H2O => Glycerophosphoglycerol + H+ + Tetradecanoate (n-C14:0) | periplasm | - | WP_009053207.1 | -
Phosphatidylglycerol phosphate phosphatase (periplasm, n-C18:0) | H2O + Phosphatidylglycerophosphate (dioctadecanoyl, n-C18:0) => Phosphatidylglycerol (dioctadecanoyl, n-C18:0) + Phosphate | periplasm | 3.1.3.27 | - | -
Phospholipase A1 (phosphatidylglycerol, n-C18:0) (periplasm) | H2O + Phosphatidylglycerol (dioctadecanoyl, n-C18:0) => 2-Acyl-sn-glycero-3-phosphoglycerol (n-C18:0) + H+ + Octadecanoate (n-C18:0) | periplasm | - | - | -
Phospholipase A2 (phosphatidylglycerol, n-C18:0) (periplasm) | H2O + Phosphatidylglycerol (dioctadecanoyl, n-C18:0) => 1-Acyl-sn-glycero-3-phosphoglycerol (n-C18:0) + H+ + Octadecanoate (n-C18:0) | periplasm | - | - | -
Lysophospholipase L1 (2-acylglycerophosphoglycerol, n-C18:0) (periplasm) | 1-Acyl-sn-glycero-3-phosphoglycerol (n-C18:0) + H2O => Glycerophosphoglycerol + H+ + Octadecanoate (n-C18:0) | periplasm | - | WP_009053207.1 | -
Phospholipase A1 (phosphatidylethanolamine, n-C14:1) (periplasm) | H2O + Phosphatidylethanolamine (ditetradec-7-enoyl, n-C14:1) => 2-Acyl-sn-glycero-3-phosphoethanolamine (n-C14:1) + H+ + Tetradecenoate (n-C14:1) | periplasm | - | - | -
Phospholipase A1 (phosphatidylglycerol, n-C14:1) (periplasm) | H2O + Phosphatidylglycerol (ditetradec-7-enoyl, n-C14:1) => 2-Acyl-sn-glycero-3-phosphoglycerol (n-C14:1) + H+ + Tetradecenoate (n-C14:1) | periplasm | - | - | -
Phospholipase A1 (phosphatidylglycerol, n-C16:0) (periplasm) | H2O + Phosphatidylglycerol (dihexadecanoyl, n-C16:0) => 2-Acyl-sn-glycero-3-phosphoglycerol (n-C16:0) + H+ + Hexadecanoate (n-C16:0) | periplasm | - | - | -
Phospholipase A2 (phosphatidate, n-C12:0) (periplasm) | H2O + 1,2-didodecanoyl-sn-glycerol 3-phosphate => 1-dodecanoyl-sn-glycerol 3-phosphate + Dodecanoate (n-C12:0) + H+ | periplasm | 3.1.1.4 | - | -
Lysophospholipase L1 (2-acylglycerophosphotidate, n-C12:0) (periplasm) | 1-dodecanoyl-sn-glycerol 3-phosphate + H2O => Dodecanoate (n-C12:0) + Glycerol 3-phosphate + H+ | periplasm | 3.1.1.5 | WP_009053207.1 | -
Phospholipase A2 (phosphatidate, n-C14:0) (periplasm) | H2O + 1,2-ditetradecanoyl-sn-glycerol 3-phosphate => 1-tetradecanoyl-sn-glycerol 3-phosphate + H+ + Tetradecanoate (n-C14:0) | periplasm | 3.1.1.4 | - | -
Lysophospholipase L1 (2-acylglycerophosphotidate, n-C14:0) (periplasm) | 1-tetradecanoyl-sn-glycerol 3-phosphate + H2O => Glycerol 3-phosphate + H+ + Tetradecanoate (n-C14:0) | periplasm | 3.1.1.5 | WP_009053207.1 | -
Phospholipase A2 (phosphatidate, n-C14:1) (periplasm) | H2O + 1,2-ditetradec-7-enoyl-sn-glycerol 3-phosphate => 1-tetradec-7-enoyl-sn-glycerol 3-phosphate + H+ + Tetradecenoate (n-C14:1) | periplasm | 3.1.1.4 | - | -
Lysophospholipase L1 (2-acylglycerophosphotidate, n-C14:1) (periplasm) | 1-tetradec-7-enoyl-sn-glycerol 3-phosphate + H2O => Glycerol 3-phosphate + H+ + Tetradecenoate (n-C14:1) | periplasm | 3.1.1.5 | WP_009053207.1 | -
Phospholipase A2 (phosphatidate, n-C16:1) (periplasm) | H2O + 1,2-dihexadec-9-enoyl-sn-glycerol 3-phosphate => 1-hexadec-9-enoyl-sn-glycerol 3-phosphate + H+ + Hexadecenoate (n-C16:1) | periplasm | - | - | -
Lysophospholipase L1 (2-acylglycerophosphotidate, n-C16:1) (periplasm) | 1-hexadec-9-enoyl-sn-glycerol 3-phosphate + H2O => Glycerol 3-phosphate + H+ + Hexadecenoate (n-C16:1) | periplasm | - | WP_009053207.1 | -
Phospholipase A2 (phosphatidate, n-C18:0) (periplasm) | H2O + 1,2-dioctadecanoyl-sn-glycerol 3-phosphate => 1-octadecanoyl-sn-glycerol 3-phosphate + H+ + Octadecanoate (n-C18:0) | periplasm | 3.1.1.4 | - | -
Lysophospholipase L1 (2-acylglycerophosphotidate, n-C18:0) (periplasm) | 1-octadecanoyl-sn-glycerol 3-phosphate + H2O => Glycerol 3-phosphate + H+ + Octadecanoate (n-C18:0) | periplasm | 3.1.1.5 | WP_009053207.1 | -
Phospholipase A2 (phosphatidate, n-C18:1) (periplasm) | H2O + 1,2-dioctadec-11-enoyl-sn-glycerol 3-phosphate => 1-octadec-11-enoyl-sn-glycerol 3-phosphate + H+ + Octadecenoate (n-C18:1) | periplasm | - | - | -
Lysophospholipase L1 (2-acylglycerophosphotidate, n-C18:1) (periplasm) | 1-octadec-11-enoyl-sn-glycerol 3-phosphate + H2O => Glycerol 3-phosphate + H+ + Octadecenoate (n-C18:1) | periplasm | - | WP_009053207.1 | -
Phospholipase A2 (phosphatidylethanolamine, n-C12:0) (periplasm) | H2O + Phosphatidylethanolamine (didodecanoyl, n-C12:0) => 1-Acyl-sn-glycero-3-phosphoethanolamine (n-C12:0) + Dodecanoate (n-C12:0) + H+ | periplasm | - | - | -
Lysophospholipase L1 (2-acylglycerophosphoethanolamine, n-C12:0) (periplasm) | 1-Acyl-sn-glycero-3-phosphoethanolamine (n-C12:0) + H2O => Dodecanoate (n-C12:0) + Sn-Glycero-3-phosphoethanolamine + H+ | periplasm | - | WP_009053207.1 | -
Phospholipase A2 (phosphatidylethanolamine, n-C14:0) (periplasm) | H2O + Phosphatidylethanolamine (ditetradecanoyl, n-C14:0) => 1-Acyl-sn-glycero-3-phosphoethanolamine (n-C14:0) + H+ + Tetradecanoate (n-C14:0) | periplasm | - | - | -
Lysophospholipase L1 (2-acylglycerophosphoethanolamine, n-C14:0) (periplasm) | 1-Acyl-sn-glycero-3-phosphoethanolamine (n-C14:0) + H2O => Sn-Glycero-3-phosphoethanolamine + H+ + Tetradecanoate (n-C14:0) | periplasm | - | WP_009053207.1 | -
Phospholipase A2 (phosphatidylethanolamine, n-C16:0) (periplasm) | H2O + Phosphatidylethanolamine (dihexadecanoyl, n-C16:0) => 1-Acyl-sn-glycero-3-phosphoethanolamine (n-C16:0) + H+ + Hexadecanoate (n-C16:0) | periplasm | - | - | -
Lysophospholipase L1 (2-acylglycerophosphoethanolamine, n-C16:0) (periplasm) | 1-Acyl-sn-glycero-3-phosphoethanolamine (n-C16:0) + H2O => Sn-Glycero-3-phosphoethanolamine + H+ + Hexadecanoate (n-C16:0) | periplasm | - | WP_009053207.1 | -
Phospholipase A2 (phosphatidylethanolamine, n-C16:1) (periplasm) | H2O + Phosphatidylethanolamine (dihexadec-9enoyl, n-C16:1) => 1-Acyl-sn-glycero-3-phosphoethanolamine (n-C16:1) + H+ + Hexadecenoate (n-C16:1) | periplasm | - | - | -
Lysophospholipase L1 (2-acylglycerophosphoethanolamine, n-C16:1) (periplasm) | 1-Acyl-sn-glycero-3-phosphoethanolamine (n-C16:1) + H2O => Sn-Glycero-3-phosphoethanolamine + H+ + Hexadecenoate (n-C16:1) | periplasm | - | WP_009053207.1 | -
Phospholipase A2 (phosphatidylethanolamine, n-C18:0) (periplasm) | H2O + Phosphatidylethanolamine (dioctadecanoyl, n-C18:0) => 1-Acyl-sn-glycero-3-phosphoethanolamine (n-C18:0) + H+ + Octadecanoate (n-C18:0) | periplasm | - | - | -
Lysophospholipase L1 (2-acylglycerophosphoethanolamine, n-C18:0) (periplasm) | 1-Acyl-sn-glycero-3-phosphoethanolamine (n-C18:0) + H2O => Sn-Glycero-3-phosphoethanolamine + H+ + Octadecanoate (n-C18:0) | periplasm | - | WP_009053207.1 | -
Phospholipase A2 (phosphatidylethanolamine, n-C18:1) (periplasm) | H2O + Phosphatidylethanolamine (dioctadec-11-enoyl, n-C18:1) => 1-Acyl-sn-glycero-3-phosphoethanolamine (n-C18:1) + H+ + Octadecenoate (n-C18:1) | periplasm | - | - | -
Lysophospholipase L1 (2-acylglycerophosphoethanolamine, n-C18:1) (periplasm) | 1-Acyl-sn-glycero-3-phosphoethanolamine (n-C18:1) + H2O => Sn-Glycero-3-phosphoethanolamine + H+ + Octadecenoate (n-C18:1) | periplasm | - | WP_009053207.1 | -
Phospholipase A2 (phosphatidylglycerol, n-C16:1) (periplasm) | H2O + Phosphatidylglycerol (dihexadec-9-enoyl, n-C16:1) => 1-Acyl-sn-glycero-3-phosphoglycerol (n-C16:1) + H+ + Hexadecenoate (n-C16:1) | periplasm | - | - | -
Lysophospholipase L1 (2-acylglycerophosphoglycerol, n-C16:1) (periplasm) | 1-Acyl-sn-glycero-3-phosphoglycerol (n-C16:1) + H2O => Glycerophosphoglycerol + H+ + Hexadecenoate (n-C16:1) | periplasm | - | WP_009053207.1 | -
Phospholipase A2 (phosphatidylglycerol, n-C18:1) (periplasm) | H2O + Phosphatidylglycerol (dioctadec-11-enoyl, n-C18:1) => 1-Acyl-sn-glycero-3-phosphoglycerol (n-C18:1) + H+ + Octadecenoate (n-C18:1) | periplasm | - | - | -
Lysophospholipase L1 (2-acylglycerophosphoglycerol, n-C18:1) (periplasm) | 1-Acyl-sn-glycero-3-phosphoglycerol (n-C18:1) + H2O => Glycerophosphoglycerol + H+ + Octadecenoate (n-C18:1) | periplasm | - | WP_009053207.1 | -
Sulfite reductase | 5 H+ + 3 NADH + Sulfite => 3 H2O + Hydrogen sulfide + 3 NAD+ | cytosol | - | - | -